Autophagy - yeast - Heterobasidion irregulare
KEGG pathway hir04138
Organism: Heterobasidion irregulare (Eukaryotes > Fungi > Basidiomycetes > Agaricomycetes)
Genes are placed on KEGG's reference pathway by orthology. The organism may not use every step.
Only part of this genome's gene assignments is listed here.
Class: Cellular Processes > Transport and catabolism

Autophagy is a non-selective and bulk intracellular degradation system of eukaryotic cells and is highly conserved from yeast to human. In this process, the double-membrane vesicle, known as autophagosome, is formed and sequesters organelles or portions of cytosol. The autophagosome is subsequently fused with the vacuole for breakdown by resident hydrolases, and the resulting metabolites are delivered for reuse. In yeast, nutrient withdrawal is the primary stimulus that induces autophagy. Autophagy plays a central role in normal development and cell homeostasis of yeast.

Interactions and regulation (reference wiring, genes placed by orthology):
* HETIRDRAFT_413838 [KRAS]/HETIRDRAFT_66761 [KRAS] activates HETIRDRAFT_68091 [PKA].
* HETIRDRAFT_68091 [PKA] indirectly inhibits HETIRDRAFT_326769 [ULK2] by phosphorylation.
* HETIRDRAFT_326769 [ULK2] activates HETIRDRAFT_60499 [ATG2] by phosphorylation.
* HETIRDRAFT_153535 [RAPTOR] binds HETIRDRAFT_478607 [MTOR].
* HETIRDRAFT_407655 [MLST8] binds HETIRDRAFT_478607 [MTOR].
* The complex of HETIRDRAFT_326769 [ULK2] + HETIRDRAFT_306858 [SNF1] + HETIRDRAFT_242280 [SAK1] activates HETIRDRAFT_306858 [SNF1] by phosphorylation.
* HETIRDRAFT_306858 [SNF1] indirectly activates HETIRDRAFT_326769 [ULK2].
* HETIRDRAFT_388721 [SPT]/HETIRDRAFT_436369 [SPT] inhibits the complex of HETIRDRAFT_153535 [RAPTOR] + HETIRDRAFT_478607 [MTOR] + HETIRDRAFT_407655 [MLST8].
* The complex of HETIRDRAFT_153535 [RAPTOR] + HETIRDRAFT_478607 [MTOR] + HETIRDRAFT_407655 [MLST8] activates HETIRDRAFT_47651 [SCH9] by phosphorylation.
* HETIRDRAFT_47651 [SCH9] inhibits HETIRDRAFT_181095 [MAPK7] and HETIRDRAFT_62517 [RIM15].
* HETIRDRAFT_181095 [MAPK7] inhibits HETIRDRAFT_68091 [PKA] by phosphorylation.
* The complex of HETIRDRAFT_331450 [EIF2AK4] + HETIRDRAFT_153535 [RAPTOR] + HETIRDRAFT_478607 [MTOR] + HETIRDRAFT_407655 [MLST8] inhibits HETIRDRAFT_331450 [EIF2AK4] by phosphorylation.
* HETIRDRAFT_439708 [PPP2C] indirectly inhibits HETIRDRAFT_326769 [ULK2] by dephosphorylation.
* HETIRDRAFT_25122 [IPMK] indirectly inhibits 1-Phosphatidyl-1D-myo-inositol 3-phosphate.
* HETIRDRAFT_125523 [PIK3R4] activates HETIRDRAFT_387555 [PIK3C3].
* HETIRDRAFT_387555 [PIK3C3] activates 1-Phosphatidyl-D-myo-inositol by phosphorylation.
* HETIRDRAFT_457720 [MTMR6_7_8] activates 1-Phosphatidyl-1D-myo-inositol 3-phosphate by dephosphorylation.
* HETIRDRAFT_425702 [IP6K] indirectly inhibits 1-Phosphatidyl-1D-myo-inositol 3-phosphate.
* HETIRDRAFT_157893 [ATG4] inhibits Phosphatidylethanolamine.

Genes:
* HETIRDRAFT_388721: hypothetical protein [K00654; EC 2.3.1.50]
* HETIRDRAFT_436369: hypothetical protein [K00654; EC 2.3.1.50]
* HETIRDRAFT_387555: hypothetical protein [K00914; EC 2.7.1.137]
* HETIRDRAFT_25122: hypothetical protein [K00915; EC 2.7.1.140, 2.7.1.151]
* HETIRDRAFT_153222: serine protease S8 [K01336; EC 3.4.21.48, 3.4.21.-]
* HETIRDRAFT_315128: serine protease S8 [K01336; EC 3.4.21.48, 3.4.21.-]
* HETIRDRAFT_99563: serine protease S8 [K01336; EC 3.4.21.48, 3.4.21.-]
* HETIRDRAFT_155322: aspartic peptidase [K01381; EC 3.4.23.25]
* HETIRDRAFT_34412: putative aspartic peptidase A1 [K01381; EC 3.4.23.25]
* HETIRDRAFT_63493: aspartic peptidase [K01381; EC 3.4.23.25]
* HETIRDRAFT_68091: camp-dependent kinase-like protein catalytic subunit [K04345; EC 2.7.11.11]
* HETIRDRAFT_439708: hypothetical protein [K04382; EC 3.1.3.16]
* HETIRDRAFT_181095: mitogen-activated protein kinase-like protein [K04464; EC 2.7.11.24]
* HETIRDRAFT_477333: hypothetical protein [K05754]
* HETIRDRAFT_62292: AAA family ATPase, CDC48 subfamily [K06027; EC 3.6.4.6]
* HETIRDRAFT_378853: hypothetical protein [K06655; EC 2.7.11.22]
* HETIRDRAFT_328451: hypothetical protein [K06902]
* HETIRDRAFT_478607: hypothetical protein [K07203; EC 2.7.11.1]
* HETIRDRAFT_153535: hypothetical protein [K07204]
* HETIRDRAFT_425702: hypothetical protein [K07756; EC 2.7.4.21]
* HETIRDRAFT_413838: hypothetical protein [K07827]
* HETIRDRAFT_66761: hypothetical protein [K07827]
* HETIRDRAFT_413792: hypothetical protein [K07897; EC 3.6.5.2]
* HETIRDRAFT_407655: hypothetical protein [K08266]
* HETIRDRAFT_326769: hypothetical protein [K08269; EC 2.7.11.1]
* HETIRDRAFT_125523: hypothetical protein [K08333; EC 2.7.11.1]
* HETIRDRAFT_24237: hypothetical protein [K08339]
* HETIRDRAFT_157893: cysteine protease C54 [K08342; EC 3.4.22.-]
* HETIRDRAFT_331291: hypothetical protein [K08516]
* HETIRDRAFT_475082: hypothetical protein [K12479]
* HETIRDRAFT_306858: hypothetical protein [K12761; EC 2.7.11.1]
* HETIRDRAFT_62517: hypothetical protein [K12767; EC 2.7.11.36]
* HETIRDRAFT_331450: hypothetical protein [K16196; EC 2.7.11.1]
* HETIRDRAFT_324145: hypothetical protein [K17260]
* HETIRDRAFT_433225: hypothetical protein [K17888]
* HETIRDRAFT_145803: lipase [K17900; EC 3.1.1.3]
* HETIRDRAFT_458744: hypothetical protein [K17900; EC 3.1.1.3]
* HETIRDRAFT_60499: hypothetical protein [K17906]
* HETIRDRAFT_457720: hypothetical protein [K18083; EC 3.1.3.64, 3.1.3.95]
* arp3 (HETIRDRAFT_66889): actin-related protein 3 [K18584]
* HETIRDRAFT_47651: PKA-like protein kinase [K19800; EC 2.7.11.1]
* HETIRDRAFT_321272: hypothetical protein [K20178]
* HETIRDRAFT_307464: hypothetical protein [K20182]
* HETIRDRAFT_433724: hypothetical protein [K20183]
* HETIRDRAFT_417684: hypothetical protein [K20195]
* HETIRDRAFT_242280: hypothetical protein [K21157; EC 2.7.11.1]
